One subsystem of EMBL GEMs Ehrlichia minasensis UFMG EV, a genome-scale metabolic model of Ehrlichia minasensis UFMG EV: 5 reactions and 1 gene.
The model file names no subsystems; reactions are grouped by the subsystem or pathway that their identifiers have in BiGG, VMH, KEGG or MetaCyc, so a group may be only a fragment of its pathway.

1. Dehydroshikimate dehydratase, EC 4.2.1.118
   3-Dehydroshikimate -> H2O + 3,4-Dihydroxybenzoate  (cytosol)

2. Protocatechuate 3 4 dioxygenase, EC 1.13.11.3
   O2 + 3,4-Dihydroxybenzoate -> 2 H+ + Cis,cis-Butadiene-1,2,4-tricarboxylate  (cytosol)

3. MUCCY kt, EC 5.5.1.2
   H+ + Cis,cis-Butadiene-1,2,4-tricarboxylate -> 4-Carboxymuconolactone  (cytosol)

4. 3-oxoadipate enol-lactone hydrolase, EC 3.1.1.24
   H2O + 5-Oxo-4,5-dihydrofuran-2-acetate -> H+ + 3-Oxoadipate  (cytosol)
   Genes: WP_045170910.1

5. 3-oxoadipate CoA-transferase, EC 2.8.3.6
   Succinyl-CoA + 3-Oxoadipate -> 3-Oxoadipyl-CoA + Succinate  (cytosol)

Subsystem: Aromatic Compounds Degradation, B Ketoadipate pathway